External stimuli response > salinity > SOS (Salt Overly Sensitive) signalling pathway > SOS3-SOS2 signalling > protein kinase (SOS2)
Aquilegia oxysepala, MapMan bin assignment (PLAZA 5.0)

Identifier: 26.6.1.1.2
Parent bin: External stimuli response > salinity > SOS (Salt Overly Sensitive) signalling pathway > SOS3-SOS2 signalling

Genes assigned to this bin (2):
- Aqoxy6G00636
- Aqoxy7G03686
